Fatty acid beta-oxidation in Belliella buryatensis

Class: Lipid metabolism. Proteins placed by automatic annotation (unreviewed entries).

Member: 3-hydroxyacyl-CoA dehydrogenase (EC 1.1.1.35). Genes: SAMN06295967_109102 (A0A239EGB9)
  a (3S)-3-hydroxyacyl-CoA + NAD(+) = a 3-oxoacyl-CoA + NADH + H(+) [RHEA:22432]
